# Valine, leucine and isoleucine degradation - Mycolicibacterium fallax
KEGG pathway mfx00280
Organism: Mycolicibacterium fallax (Prokaryotes > Bacteria > Actinomycetota > Mycolicibacterium)
Genes are placed on KEGG's reference pathway by orthology. The organism may not use every step.
Class: Metabolism > Amino acid metabolism

[Propanoyl-CoA metabolism, propanoyl-CoA => succinyl-CoA (module M00741, complete in this genome)]
Step 1: Propanoyl-CoA => (S)-Methylmalonyl-CoA. ATP + Propanoyl-CoA + HCO3- <=> ADP + Orthophosphate + (S)-Methylmalonyl-CoA (R01859, EC 6.4.1.3). Catalysed by acetyl-CoA/propionyl-CoA/long-chain acyl-CoA carboxylase, biotin carboxylase, biotin carboxyl carrier protein: MFAL_19360; acetyl-CoA/propionyl-CoA carboxylase carboxyl transferase subunit: accD6 (MFAL_13650); propionyl-CoA/long-chain acyl-CoA carboxylase carboxyl transferase subunit: MFAL_19310; acyl-CoA carboxylase epsilon subunit: MFAL_19320.
Step 2: (S)-Methylmalonyl-CoA <=> (R)-Methylmalonyl-CoA. (R)-Methylmalonyl-CoA <=> (S)-Methylmalonyl-CoA (R02765, EC 5.1.99.1). Catalysed by methylmalonyl-CoA/ethylmalonyl-CoA epimerase: mce (MFAL_00420).
Step 3: (R)-Methylmalonyl-CoA <=> Succinyl-CoA (R00833, EC 5.4.99.2). Catalysed by methylmalonyl-CoA mutase: mutA (MFAL_06640), MFAL_06650.

[Leucine degradation, leucine => acetoacetate + acetyl-CoA (module M00036, partly present)]
Step 1: L-Leucine <=> 4-Methyl-2-oxopentanoate. L-Leucine + 2-Oxoglutarate <=> 4-Methyl-2-oxopentanoate + L-Glutamate (R01090, EC 2.6.1.42). Catalysed by branched-chain amino acid aminotransferase: ilvE (MFAL_12870).
Step 2: 4-Methyl-2-oxopentanoate + Enzyme N6-(lipoyl)lysine => [Dihydrolipoyllysine-residue (2-methylpropanoyl)transferase] S-(3-methylbutanoyl)dihydrolipoyllysine. 4-Methyl-2-oxopentanoate + Thiamin diphosphate <=> 3-Methyl-1-hydroxybutyl-ThPP + CO2 (R07601, EC 1.2.4.4). Catalysed by 2-oxoisovalerate dehydrogenase E1 component subunit alpha: MFAL_15510; 2-oxoisovalerate dehydrogenase E1 component subunit beta: MFAL_15500; 2-oxoisovalerate dehydrogenase E1 component: MFAL_01050. Then: 3-Methyl-1-hydroxybutyl-ThPP + Enzyme N6-(lipoyl)lysine <=> [Dihydrolipoyllysine-residue (2-methylpropanoyl)transferase] S-(3-methylbutanoyl)dihydrolipoyllysine + Thiamin diphosphate (R07602, EC 1.2.4.4). Catalysed by 2-oxoisovalerate dehydrogenase E1 component subunit alpha: MFAL_15510; 2-oxoisovalerate dehydrogenase E1 component subunit beta: MFAL_15500; 2-oxoisovalerate dehydrogenase E1 component: MFAL_01050.
Step 3: [Dihydrolipoyllysine-residue (2-methylpropanoyl)transferase] S-(3-methylbutanoyl)dihydrolipoyllysine => 3-Methylbutanoyl-CoA + Enzyme N6-(dihydrolipoyl)lysine. 3-Methylbutanoyl-CoA + Enzyme N6-(dihydrolipoyl)lysine <=> CoA + [Dihydrolipoyllysine-residue (2-methylpropanoyl)transferase] S-(3-methylbutanoyl)dihydrolipoyllysine (R04097, EC 2.3.1.168). Catalysed by 2-oxoisovalerate dehydrogenase E2 component (dihydrolipoyl transacylase): MFAL_15490.
Step 4: Enzyme N6-(dihydrolipoyl)lysine => Enzyme N6-(lipoyl)lysine. Enzyme N6-(dihydrolipoyl)lysine + NAD+ <=> Enzyme N6-(lipoyl)lysine + NADH + H+ (R07618, EC 1.8.1.4). Catalysed by dihydrolipoyl dehydrogenase: lpdA_1 (MFAL_22700), lpdA_2 (MFAL_31720).
Step 5: From the product of step 3: 3-Methylbutanoyl-CoA => 3-Methylcrotonyl-CoA. 3-Methylbutanoyl-CoA + FAD <=> 3-Methylcrotonyl-CoA + FADH2 (R04095, EC 1.3.8.7). Catalysed by acyl-CoA dehydrogenase: MFAL_00850, MFAL_00880, MFAL_01560, acd (MFAL_13000), MFAL_13990, MFAL_16910, MFAL_25460, MFAL_30420, fadE13 (MFAL_36710).
Step 6: 3-Methylcrotonyl-CoA => 3-Methylglutaconyl-CoA. ATP + 3-Methylcrotonyl-CoA + HCO3- <=> ADP + Orthophosphate + 3-Methylglutaconyl-CoA (R04138, EC 6.4.1.4). Catalysed by 3-methylcrotonyl-CoA carboxylase alpha subunit: MFAL_15550; 3-methylcrotonyl-CoA carboxylase beta subunit: MFAL_15560.
Step 7: 3-Methylglutaconyl-CoA <=> (S)-3-Hydroxy-3-methylglutaryl-CoA. Reaction R02085. No gene is listed for this step.
Step 8: (S)-3-Hydroxy-3-methylglutaryl-CoA => Acetoacetate. (S)-3-Hydroxy-3-methylglutaryl-CoA <=> Acetyl-CoA + Acetoacetate (R01360, EC 4.1.3.4). Catalysed by hydroxymethylglutaryl-CoA lyase: MFAL_16970.

[Further reactions]
* 3-Methyl-2-oxobutanoic acid + Thiamin diphosphate => 2-Methyl-1-hydroxypropyl-ThPP. 3-Methyl-2-oxobutanoic acid + Thiamin diphosphate <=> 2-Methyl-1-hydroxypropyl-ThPP + CO2 (R07599, EC 1.2.4.4). Catalysed by 2-oxoisovalerate dehydrogenase E1 component subunit alpha: MFAL_15510; 2-oxoisovalerate dehydrogenase E1 component subunit beta: MFAL_15500; 2-oxoisovalerate dehydrogenase E1 component: MFAL_01050.
* 2-Methyl-1-hydroxypropyl-ThPP + Enzyme N6-(lipoyl)lysine <=> [Dihydrolipoyllysine-residue (2-methylpropanoyl)transferase] S-(2-methylpropanoyl)dihydrolipoyllysine + Thiamin diphosphate (R07600, EC 1.2.4.4). Catalysed by 2-oxoisovalerate dehydrogenase E1 component subunit alpha: MFAL_15510; 2-oxoisovalerate dehydrogenase E1 component subunit beta: MFAL_15500; 2-oxoisovalerate dehydrogenase E1 component: MFAL_01050.
* (S)-3-Methyl-2-oxopentanoic acid + Thiamin diphosphate => 2-Methyl-1-hydroxybutyl-ThPP. (S)-3-Methyl-2-oxopentanoic acid + Thiamin diphosphate <=> 2-Methyl-1-hydroxybutyl-ThPP + CO2 (R07603, EC 1.2.4.4). Catalysed by 2-oxoisovalerate dehydrogenase E1 component subunit alpha: MFAL_15510; 2-oxoisovalerate dehydrogenase E1 component subunit beta: MFAL_15500; 2-oxoisovalerate dehydrogenase E1 component: MFAL_01050.
* Enzyme N6-(lipoyl)lysine + 2-Methyl-1-hydroxybutyl-ThPP => [Dihydrolipoyllysine-residue (2-methylpropanoyl)transferase] S-(2-methylbutanoyl)dihydrolipoyllysine + Thiamin diphosphate. 2-Methyl-1-hydroxybutyl-ThPP + Enzyme N6-(lipoyl)lysine <=> [Dihydrolipoyllysine-residue (2-methylpropanoyl)transferase] S-(2-methylbutanoyl)dihydrolipoyllysine + Thiamin diphosphate (R07604, EC 1.2.4.4). Catalysed by 2-oxoisovalerate dehydrogenase E1 component subunit alpha: MFAL_15510; 2-oxoisovalerate dehydrogenase E1 component subunit beta: MFAL_15500; 2-oxoisovalerate dehydrogenase E1 component: MFAL_01050.
* [Dihydrolipoyllysine-residue (2-methylpropanoyl)transferase] S-(2-methylbutanoyl)dihydrolipoyllysine => (S)-2-Methylbutanoyl-CoA + Enzyme N6-(dihydrolipoyl)lysine. (S)-2-Methylbutanoyl-CoA + Enzyme N6-(dihydrolipoyl)lysine <=> CoA + [Dihydrolipoyllysine-residue (2-methylpropanoyl)transferase] S-(2-methylbutanoyl)dihydrolipoyllysine (R03174, EC 2.3.1.168). Catalysed by 2-oxoisovalerate dehydrogenase E2 component (dihydrolipoyl transacylase): MFAL_15490.
* (S)-2-Methylbutanoyl-CoA => 2-Methylbut-2-enoyl-CoA. (S)-2-Methylbutanoyl-CoA + Acceptor <=> 2-Methylbut-2-enoyl-CoA + Reduced acceptor (R03172, EC 1.3.8.5, 1.3.8.7). Catalysed by acyl-CoA dehydrogenase: MFAL_00850, MFAL_00880, MFAL_01560, acd, MFAL_13990, MFAL_16910, MFAL_25460, MFAL_30420, fadE13; short-chain 2-methylacyl-CoA dehydrogenase: MFAL_15540.
* 2-Methylbut-2-enoyl-CoA => (2S,3S)-3-Hydroxy-2-methylbutanoyl-CoA. (2S,3S)-3-Hydroxy-2-methylbutanoyl-CoA <=> 2-Methylbut-2-enoyl-CoA + H2O (R04204, EC 4.2.1.17). Catalysed by enoyl-CoA hydratase: MFAL_06460, MFAL_15480, echA17 (MFAL_15970), MFAL_37560; 3-hydroxyacyl-CoA dehydrogenase / enoyl-CoA hydratase / 3-hydroxybutyryl-CoA epimerase: MFAL_35840.
* (2S,3S)-3-Hydroxy-2-methylbutanoyl-CoA <=> 2-Methylacetoacetyl-CoA. (2S,3S)-3-Hydroxy-2-methylbutanoyl-CoA + NAD+ <=> 2-Methylacetoacetyl-CoA + NADH + H+ (R04203, EC 1.1.1.35). Catalysed by 3-hydroxyacyl-CoA dehydrogenase / enoyl-CoA hydratase / 3-hydroxybutyryl-CoA epimerase: MFAL_35840.
* 2-Methylacetoacetyl-CoA => Propanoyl-CoA + Acetyl-CoA. Propanoyl-CoA + Acetyl-CoA <=> CoA + 2-Methylacetoacetyl-CoA (R00927, EC 2.3.1.16). Catalysed by acetyl-CoA acyltransferase: MFAL_00870, MFAL_26620, fadA6 (MFAL_32850), MFAL_32990.
* Acetyl-CoA <=> Acetoacetyl-CoA. 2 Acetyl-CoA <=> CoA + Acetoacetyl-CoA (R00238, EC 2.3.1.16, 2.3.1.9). Catalysed by acetyl-CoA C-acetyltransferase: MFAL_00430, MFAL_08480, fadA2 (MFAL_24550), MFAL_24710, MFAL_30300, MFAL_33710, MFAL_34580, MFAL_35830, MFAL_36520, MFAL_37590; acetyl-CoA acyltransferase: MFAL_00870, MFAL_26620, fadA6, MFAL_32990.
* [Dihydrolipoyllysine-residue (2-methylpropanoyl)transferase] S-(2-methylpropanoyl)dihydrolipoyllysine => 2-Methylpropanoyl-CoA + Enzyme N6-(dihydrolipoyl)lysine. 2-Methylpropanoyl-CoA + Enzyme N6-(dihydrolipoyl)lysine <=> CoA + [Dihydrolipoyllysine-residue (2-methylpropanoyl)transferase] S-(2-methylpropanoyl)dihydrolipoyllysine (R02662, EC 2.3.1.168). Catalysed by 2-oxoisovalerate dehydrogenase E2 component (dihydrolipoyl transacylase): MFAL_15490.
* 2-Methylpropanoyl-CoA => 2-Methylprop-2-enoyl-CoA. 2-Methylpropanoyl-CoA + Acceptor <=> 2-Methylprop-2-enoyl-CoA + Reduced acceptor (R02661, EC 1.3.8.5, 1.3.8.7). Catalysed by acyl-CoA dehydrogenase: MFAL_00850, MFAL_00880, MFAL_01560, acd, MFAL_13990, MFAL_16910, MFAL_25460, MFAL_30420, fadE13; short-chain 2-methylacyl-CoA dehydrogenase: MFAL_15540.
* 2-Methylprop-2-enoyl-CoA => (S)-3-Hydroxyisobutyryl-CoA. 2-Methylprop-2-enoyl-CoA + H2O <=> (S)-3-Hydroxyisobutyryl-CoA (R04224, EC 4.2.1.17). Catalysed by enoyl-CoA hydratase: MFAL_06460, MFAL_15480, echA17, MFAL_37560; 3-hydroxyacyl-CoA dehydrogenase / enoyl-CoA hydratase / 3-hydroxybutyryl-CoA epimerase: MFAL_35840.
* (S)-3-Hydroxyisobutyrate <=> (S)-Methylmalonate semialdehyde. (S)-3-Hydroxyisobutyrate + NAD+ <=> (S)-Methylmalonate semialdehyde + NADH + H+ (R05066, EC 1.1.1.31). Catalysed by 3-hydroxyisobutyrate dehydrogenase: mmsB (MFAL_20820).
* (S)-Methylmalonate semialdehyde => Methylmalonate. (S)-Methylmalonate semialdehyde + NAD+ + H2O <=> Methylmalonate + NADH + H+ (R03869, EC 1.2.1.3). Catalysed by aldehyde dehydrogenase (NAD+): MFAL_01100, MFAL_01200, MFAL_17290, MFAL_20500, MFAL_24680, MFAL_25510, MFAL_34280, MFAL_34820.
* 3-Methylcrotonyl-CoA <=> 3-Hydroxyisovaleryl-CoA. 3-Hydroxyisovaleryl-CoA <=> 3-Methylcrotonyl-CoA + H2O (R04137, EC 4.2.1.17). Catalysed by enoyl-CoA hydratase: MFAL_06460, MFAL_15480, echA17, MFAL_37560; 3-hydroxyacyl-CoA dehydrogenase / enoyl-CoA hydratase / 3-hydroxybutyryl-CoA epimerase: MFAL_35840.
* Acetoacetate => Acetoacetyl-CoA. ATP + Acetoacetate + CoA <=> AMP + Diphosphate + Acetoacetyl-CoA (R01357, EC 6.2.1.16). Catalysed by acetoacetyl-CoA synthetase: MFAL_23520.
* L-Valine <=> 3-Methyl-2-oxobutanoic acid. L-Valine + 2-Oxoglutarate <=> 3-Methyl-2-oxobutanoic acid + L-Glutamate (R01214, EC 2.6.1.42). Catalysed by branched-chain amino acid aminotransferase: ilvE.
* 2-Methyl-3-oxopropanoate => Propanoyl-CoA. 2-Methyl-3-oxopropanoate + CoA + NAD+ <=> Propanoyl-CoA + CO2 + NADH + H+ (R00922, EC 1.2.1.27). Catalysed by malonate-semialdehyde dehydrogenase (acetylating) / methylmalonate-semialdehyde dehydrogenase: mmsA (MFAL_20800).
* L-Isoleucine <=> (S)-3-Methyl-2-oxopentanoic acid. L-Isoleucine + 2-Oxoglutarate <=> (S)-3-Methyl-2-oxopentanoic acid + L-Glutamate (R02199, EC 2.6.1.42). Catalysed by branched-chain amino acid aminotransferase: ilvE.
* L-3-Aminoisobutanoate <=> (S)-Methylmalonate semialdehyde. L-3-Aminoisobutanoate + 2-Oxoglutarate <=> (S)-Methylmalonate semialdehyde + L-Glutamate (R04188, EC 2.6.1.22). Catalysed by 4-aminobutyrate aminotransferase / (S)-3-amino-2-methylpropionate transaminase / 5-aminovalerate transaminase: gabT (MFAL_05300).

[Modules complete in this genome]
* Propanoyl-CoA metabolism, propanoyl-CoA => succinyl-CoA (M00741)
